Organism: Trifolium pratense
Source: MapMan bin assignment (PLAZA 5.0)

Activities (43):
TPR.G25590, TPR.G26037, TPR.G6416, TPR.G25601, TPR.G22678, TPR.G6101, TPR.G28354, TPR.G13460, TPR.G4218, TPR.G18292, TPR.G6694, TPR.G20089, TPR.G19461, TPR.G28428, TPR.G5524, TPR.G34064, TPR.G32872, TPR.G13859, TPR.G16426, TPR.G6435, TPR.G19549, TPR.G25580, TPR.G33823, TPR.G32135, TPR.G25558,
TPR.G33713, TPR.G6901, TPR.G34845, TPR.G29974, TPR.G9928, TPR.G33836, TPR.G34773, TPR.G25214, TPR.G39065, TPR.G28766, TPR.G13485, TPR.G33821, TPR.G4948, TPR.G35527, TPR.G18051, TPR.G37290, TPR.G24241, TPR.G34690

Protein kinase complex (14):
TPR.G6102, TPR.G21795, TPR.G3368, TPR.G7861, TPR.G22790, TPR.G10069, TPR.G31695, TPR.G30019, TPR.G17063, TPR.G8018, TPR.G28416, TPR.G11933, TPR.G34633, TPR.G23474

Protein kinase inhibitor activities (26):
TPR.G10255, TPR.G1266, TPR.G1275, TPR.G1301, TPR.G14081, TPR.G14476, TPR.G18560, TPR.G18572, TPR.G20321, TPR.G21287, TPR.G23268, TPR.G30109, TPR.G30730, TPR.G30839, TPR.G31694, TPR.G31830, TPR.G34660, TPR.G37222, TPR.G37843, TPR.G38826, TPR.G3985, TPR.G40525, TPR.G5439, TPR.G5598, TPR.G9034,
TPR.G9039

MapMan bin: Cell cycle organisation > cell cycle control > cyclin-dependent regulation
Identifier: 13.1.1
Parent bin: Cell cycle organisation > cell cycle control
Child terms with annotated genes: Cell cycle organisation > cell cycle control > cyclin-dependent regulation > cyclin activities (43); Cell cycle organisation > cell cycle control > cyclin-dependent regulation > cyclin-dependent protein kinase complex (14); Cell cycle organisation > cell cycle control > cyclin-dependent regulation > cyclin-dependent protein kinase inhibitor activities (26)
